# RNA biosynthesis > transcriptional regulation > transcriptional repression > transcriptional repressor (TIE/SPL)

Organism: Coffea canephora
Source: MapMan bin assignment (PLAZA 5.0)

Genes assigned to this bin (1):
- Cc06_g10070

Identifier: 15.5.51.4
Parent bin: RNA biosynthesis > transcriptional regulation > transcriptional repression
